# Cell cycle organisation > mitosis and meiosis > chromatin condensation > condensin I complex

Organism: Miscanthus sinensis
Source: MapMan bin assignment (PLAZA 5.0)

Cell cycle organisation > mitosis and meiosis > chromatin condensation > condensin I complex > component CAP-D2A (1):
MisinT110300

Cell cycle organisation > mitosis and meiosis > chromatin condensation > condensin I complex > component CAP-G (1):
Misin18G111600

Cell cycle organisation > mitosis and meiosis > chromatin condensation > condensin I complex > component CAP-H (2):
- Misin05G162900
- Misin06G155700

Identifier: 13.3.1.2
Parent bin: Cell cycle organisation > mitosis and meiosis > chromatin condensation
Child terms with annotated genes: Cell cycle organisation > mitosis and meiosis > chromatin condensation > condensin I complex > component CAP-D2A (1); Cell cycle organisation > mitosis and meiosis > chromatin condensation > condensin I complex > component CAP-G (1); Cell cycle organisation > mitosis and meiosis > chromatin condensation > condensin I complex > component CAP-H (2)
